Pyrimidine biosynthesis in Phoenicibacter congonensis Marseille-P3241

Genome GCF_900169485.1 (Actinomycetota); 8 of 10 orthologous groups present.

- PyrB, Asparta (COG0540; Hte carbamoyltransferase, catalytic subunit): B5449_RS06325 (WP_079536795.1, 314 aa)
- AllB, Dihydroorotase (COG0044; EC 3.5.2.3): B5449_RS06320 (WP_079536793.1, 430 aa)
  (S)-dihydroorotate + H2O = N-carbamoyl-L-aspartate + H(+)
- PyrD, Dihydroorotate dehydrogenase (COG0167; EC 1.3.5.2): B5449_RS06300 (WP_079536785.1, 302 aa)
  (S)-dihydroorotate + a quinone = orotate + a quinol
- PyrE, Orotate phosphoribosyltransferase (COG0461; EC 2.4.2.10): B5449_RS02545 (WP_079535623.1, 225 aa)
  orotidine 5'-phosphate + diphosphate = orotate + 5-phospho-alpha-D-ribose 1-diphosphate
- PyrF, Orotidine-5'-phosphate decarboxylase (COG0284; EC 4.1.1.23): B5449_RS06295 (WP_079536783.1, 241 aa)
  orotidine 5'-phosphate + H(+) = UMP + CO2
- Adk, Adenylate kinase (COG0563; EC 2.7.4.3): B5449_RS05520 (WP_079536462.1, 209 aa), B5449_RS06365 (WP_157887291.1, 322 aa)
  AMP + ATP = 2 ADP
- PyrH, Uridylate kinase (COG0528; EC 2.7.4.22): B5449_RS03605 (WP_079535804.1, 239 aa)
  UMP + ATP = UDP + ADP
- PyrG, CTP synthase (UTP-ammonia lyase) (COG0504; EC 6.3.4.2): B5449_RS02095 (WP_079535469.1, 534 aa)
  UTP + L-glutamine + ATP + H2O = CTP + L-glutamate + ADP + phosphate + 2 H(+)
Not found in this genome: PyrC (COG0418), Ndk (COG0105)
